Organism: Mus musculus (translated from human by orthology)
Evidence: text mining, prediction, high-throughput screens or automatic expansion of pathway diagrams; not curated as such by hand

Text-mined or predicted regulation:
1. Esr1 (Estrogen receptor) regulates transcription of [this gene product] [HTRIdb, PAZAR, DoRothEA confidence D; PMID 18414489]
2. Transcription factors without a cited paper, each regulates transcription of [this gene product]: Ctcf, Egr1, Ets1, Hnf4a, Stat1, Tfap2c [PAZAR, DoRothEA confidence D]; E2f4 [ARACNe-GTEx, PAZAR, DoRothEA confidence D]; E2f6 [ENCODE-proximal]; Foxp2, Klf13, Srebf2 [ReMap, DoRothEA confidence D]

Target: Tonsl
Identifier: E9PZL7